Organism: Hymenobacter actinosclerus. Proteins placed by automatic annotation (unreviewed entries).

Sub-pathway: adenosylcobalamin from cob(II)yrinate a,c-diamide
Step 2 of 7: corrinoid adenosyltransferase (EC 2.5.1.17). Genes: SAMN04487998_0797 (A0A1I0AQ33)
  2 cob(II)yrinate a,c diamide + reduced [electron-transfer flavoprotein] + 2 ATP = 2 adenosylcob(III)yrinate a,c-diamide + 2 triphosphate + oxidized [electron-transfer flavoprotein] + 3 H(+) [RHEA:11528]
  2 cob(II)alamin + reduced [electron-transfer flavoprotein] + 2 ATP = 2 adenosylcob(III)alamin + 2 triphosphate + oxidized [electron-transfer flavoprotein] + 3 H(+) [RHEA:28671]

Pathway: adenosylcobalamin biosynthesis (cofactor biosynthesis) in Hymenobacter actinosclerus.
